A KEGG organism pathway
Organism: Mariniflexile litorale (Prokaryotes > Bacteria > Bacteroidota > Mariniflexile)
Genes are placed on KEGG's reference pathway by orthology. The organism may not use every step.
Only part of this genome's gene assignments is listed here.

Reaction sequence 1:
1) Acetyl-CoA <=> Acetyl phosphate. Acetyl-CoA + Orthophosphate <=> CoA + Acetyl phosphate (R00230, EC 2.3.1.8). Catalysed by phosphate acetyltransferase: pta (QLS71_004465).
2) Acetyl phosphate <=> Acetate. ATP + Acetate <=> ADP + Acetyl phosphate (R00315, EC 2.7.2.1). Catalysed by acetate kinase: QLS71_004470.

Further reactions:
  Taurine => 5-L-Glutamyl-taurine. (5-L-Glutamyl)-peptide + Taurine <=> Peptide + 5-L-Glutamyl-taurine (R01687, EC 2.3.2.2). Catalysed by gamma-glutamyltranspeptidase / glutathione hydrolase: ggt (QLS71_015705).
  L-Alanine <=> Pyruvate. L-Alanine + NAD+ + H2O <=> Pyruvate + Ammonia + NADH + H+ (R00396, EC 1.4.1.1). Catalysed by alanine dehydrogenase: ald (QLS71_005370), QLS71_016690.

This pathway is Taurine and hypotaurine metabolism - Mariniflexile litorale.
KEGG pathway mlil00430
Class: Metabolism > Metabolism of other amino acids

Modules complete in this genome:
  Phosphate acetyltransferase-acetate kinase pathway, acetyl-CoA => acetate (M00579)
